# Phytohormone action > jasmonic acid > perception and signal transduction > receptor complex > component COI

Organism: Triticum aestivum
Source: MapMan bin assignment (PLAZA 5.0)

Genes assigned to this bin (9):
- LOC100682441 (coronatine-insensitive protein homolog 1b)
- LOC100682512 (coronatine-insensitive protein homolog 1a)
- LOC123058366 (coronatine-insensitive protein homolog 1b)
- LOC123062627 (coronatine-insensitive protein homolog 1a)
- LOC123079785 (coronatine-insensitive protein homolog 1a)
- LOC123085381 (coronatine-insensitive protein homolog 2)
- LOC123092658 (coronatine-insensitive protein homolog 2)
- LOC123097963 (coronatine-insensitive protein homolog 2)
- LOC123135477 (coronatine-insensitive protein homolog 1b)

Identifier: 11.7.2.1.1
Parent bin: Phytohormone action > jasmonic acid > perception and signal transduction > receptor complex
